Organism: Gossypium mustelinum. Proteins placed by automatic annotation (unreviewed entries).

Sub-pathway: L-threonine from L-aspartate
Step 1 of 5: aspartate kinase (EC 2.7.2.4). Genes: E1A91_D09G000600v1 (A0A5D2TG59), E1A91_D07G270700v1 (A0A5D2UCN3), E1A91_A09G000800v1 (A0A5D2XS57), E1A91_A07G260400v1 (A0A5D2YPR0)
  L-aspartate + ATP = 4-phospho-L-aspartate + ADP [RHEA:23776]
Step 1 of 5: aspartate kinase (EC 2.7.2.4); homoserine dehydrogenase (EC 1.1.1.3). Genes: E1A91_D08G278900v1 (A0A5D2U2Z1), E1A91_A08G256400v1 (A0A5D2YDU8)
  L-aspartate + ATP = 4-phospho-L-aspartate + ADP [RHEA:23776]
  L-homoserine + NADP(+) = L-aspartate 4-semialdehyde + NADPH + H(+) [RHEA:15761]
Step 2 of 5: aspartate-semialdehyde dehydrogenase (EC 1.2.1.11). Genes: E1A91_D13G029600v1 (A0A5D2RWQ5), E1A91_D12G178400v1 (A0A5D2SF28), E1A91_A13G027700v1 (A0A5D2WD41), E1A91_A12G168000v1 (A0A5D2WV57)
  L-aspartate 4-semialdehyde + phosphate + NADP(+) = 4-phospho-L-aspartate + NADPH + H(+) [RHEA:24284]
Step 3 of 5: homoserine dehydrogenase (EC 1.1.1.3). Genes: E1A91_D03G150000v1 (A0A5D2VPC7), E1A91_A03G048600v1 (A0A5D2ZUY7)
  L-homoserine + NADP(+) = L-aspartate 4-semialdehyde + NADPH + H(+) [RHEA:15761]
Step 4 of 5: homoserine kinase (EC 2.7.1.39). Genes: E1A91_D02G227800v1 (A0A5D2VZ97), E1A91_A03G188600v1 (A0A5D2ZY64)
  L-homoserine + ATP = O-phospho-L-homoserine + ADP + H(+) [RHEA:13985]
Step 5 of 5: threonine synthase (EC 4.2.3.1). Genes: E1A91_D10G065600v1 (A0A5D2T5V8), E1A91_D06G087200v1 (A0A5D2UIE9), E1A91_D05G035400v1 (A0A5D2UQH0), E1A91_A10G062500v1 (A0A5D2XIN9), E1A91_A05G034600v1 (A0A5D2Z1J9)
  O-phospho-L-homoserine + H2O = L-threonine + phosphate [RHEA:10840]

Pathway: L-threonine biosynthesis (amino-acid biosynthesis) in Gossypium mustelinum.
